MapMan bin: Coenzyme metabolism > NAD/NADP biosynthesis > Preiss-Handler salvage pathway
Species: Cucumis sativus
Database: MapMan bin assignment (MapMan store resource 536)
Identifier: 7.9.2
Parent bin: Coenzyme metabolism > NAD/NADP biosynthesis
Child terms with annotated genes: Coenzyme metabolism > NAD/NADP biosynthesis > Preiss-Handler salvage pathway > nicotinamidase (NIC) (4); Coenzyme metabolism > NAD/NADP biosynthesis > Preiss-Handler salvage pathway > nicotinate phosphoribosyltransferase (NAPRT) (1)

Coenzyme metabolism > NAD/NADP biosynthesis > Preiss-Handler salvage pathway > nicotinamidase (NIC) (4):
- csav3_7g006850
- csav3_5g006120
- csav3_5g015460
- csav3_6g044970

Coenzyme metabolism > NAD/NADP biosynthesis > Preiss-Handler salvage pathway > nicotinate phosphoribosyltransferase (NAPRT) (1):
csav3_2g016480
